N-acetylneuraminate degradation in Paenibacillus lutimineralis

Class: Amino-sugar metabolism. Proteins placed by automatic annotation (unreviewed entries).

Sub-pathway: D-fructose 6-phosphate from N-acetylneuraminate
Step 3 of 5: N-acylglucosamine-6-phosphate 2-epimerase (EC 5.1.3.9). Genes: nanE (EI981_23335, A0A3Q9IFQ1)
  an N-acyl-D-glucosamine 6-phosphate = an N-acyl-D-mannosamine 6-phosphate [RHEA:23932]
Step 5 of 5: glucosamine-6-phosphate deaminase (EC 3.5.99.6). Genes: nagB (EI981_23435, A0A3S9V3G1)
  alpha-D-glucosamine 6-phosphate + H2O = beta-D-fructose 6-phosphate + NH4(+) [RHEA:12172]
